Isopentenyl diphosphate biosynthesis via DXP pathway in Haloactinospora alba

Class: Isoprenoid biosynthesis. Proteins placed by automatic annotation (unreviewed entries).

Sub-pathway: isopentenyl diphosphate from 1-deoxy-D-xylulose 5-phosphate
Step 1 of 6: 1-deoxy-D-xylulose-5-phosphate reductoisomerase (EC 1.1.1.267). Genes: dxr (FHX37_0766, A0A543NGA4)
  2-C-methyl-D-erythritol 4-phosphate + NADP(+) = 1-deoxy-D-xylulose 5-phosphate + NADPH + H(+) [RHEA:13717]
Step 2 of 6: 2-C-methyl-D-erythritol 4-phosphate cytidylyltransferase (EC 2.7.7.60). Genes: ispD (FHX37_0255, A0A543NEW0)
  2-C-methyl-D-erythritol 4-phosphate + CTP + H(+) = 4-CDP-2-C-methyl-D-erythritol + diphosphate [RHEA:13429]
Step 3 of 6: 4-(cytidine 5'-diphospho)-2-C-methyl-D-erythritol kinase (EC 2.7.1.148). Genes: ispE (FHX37_0183, A0A543NER1)
  4-CDP-2-C-methyl-D-erythritol + ATP = 4-CDP-2-C-methyl-D-erythritol 2-phosphate + ADP + H(+) [RHEA:18437]
Step 4 of 6: 2-C-methyl-D-erythritol 2,4-cyclodiphosphate synthase (EC 4.6.1.12). Genes: ispF (FHX37_4330, A0A543N6Z3)
  4-CDP-2-C-methyl-D-erythritol 2-phosphate = 2-C-methyl-D-erythritol 2,4-cyclic diphosphate + CMP [RHEA:23864]
Step 5 of 6: (E)-4-hydroxy-3-methylbut-2-enyl-diphosphate synthase (flavodoxin) (EC 1.17.7.3). Genes: ispG (FHX37_0768, A0A543NGL9)
  (2E)-4-hydroxy-3-methylbut-2-enyl diphosphate + oxidized [flavodoxin] + H2O + 2 H(+) = 2-C-methyl-D-erythritol 2,4-cyclic diphosphate + reduced [flavodoxin] [RHEA:43604]
Step 6 of 6: 4-hydroxy-3-methylbut-2-enyl diphosphate reductase (EC 1.17.7.4). Genes: ispH (FHX37_2856, A0A543NM27)
  isopentenyl diphosphate + 2 oxidized [2Fe-2S]-[ferredoxin] + H2O = (2E)-4-hydroxy-3-methylbut-2-enyl diphosphate + 2 reduced [2Fe-2S]-[ferredoxin] + 2 H(+) [RHEA:24488]
  dimethylallyl diphosphate + 2 oxidized [2Fe-2S]-[ferredoxin] + H2O = (2E)-4-hydroxy-3-methylbut-2-enyl diphosphate + 2 reduced [2Fe-2S]-[ferredoxin] + 2 H(+) [RHEA:24825]
